2932264.3 (emmamglass/ProbioticsAndWomensHealth): Transport
Organism: Bowdeniella massiliensis
39 reactions.
The model file names no subsystems; reactions are grouped by the subsystem or pathway that their identifiers have in BiGG, VMH, KEGG or MetaCyc, so a group may be only a fragment of its pathway.

1. Cotransport of L-phenylalanine and H+ (rxn40745_c)
   2 L-Phenylalanine [extracellular] + 2 H+ [extracellular] <=> 2 L-Phenylalanine [cytosol] + 2 H+ [cytosol]

2. Cotransport of L-alanine and H+ (rxn47859_c)
   2 L-Alanine [extracellular] + 2 H+ [extracellular] <=> 2 L-Alanine [cytosol] + 2 H+ [cytosol]

3. calcium (Ca+2) transport via diffusion (extracellular to periplasm) (rxn08186_c)
   Ca2+ [extracellular] <=> Ca2+ [cytosol]

4. Light_rxn_2 (rxn31585_c)
   3 Phosphate [extracellular] + 3 ADP [cytosol] + 14 H+ [extracellular] <=> 3 H2O [cytosol] + 3 ATP [cytosol] + 11 H+ [cytosol]

5. Cotransport of L-cysteine and H+ (rxn47074_c)
   2 L-Cysteine [extracellular] + 2 H+ [extracellular] <=> 2 H+ [cytosol] + 2 L-Cysteine [cytosol]

6. TRANS-RXN0-240.cp (rxn29122_c)
   BIOT [extracellular] <=> BIOT [cytosol]

7. Monosaccharide-Transporting Atpase (rxn05549_c), EC 3.6.3.17
   Thyminose [extracellular] + H2O [extracellular] + ATP [cytosol] => ADP [cytosol] + Phosphate [cytosol] + H+ [cytosol] + Thyminose [cytosol]

8. Trans-Rxnavi-26433.Ce.Brachyexp.2-Deoxyribose_2-Deoxyribose (rxn29369_c)
   Thyminose [extracellular] <=> Thyminose [cytosol]

9. adenosine transport via diffusion (extracellular to periplasm) (rxn08069_c)
   Adenosine [extracellular] <=> Adenosine [cytosol]

10. deoxycytidine transport via diffusion (extracellular to periplasm) (rxn08317_c)
   Deoxycytidine [extracellular] <=> Deoxycytidine [cytosol]

11. Thiamine transport via diffusion (extracellular to periplasm) (rxn09300_c)
   Thiamin [extracellular] <=> Thiamin [cytosol]

12. Nicotinamide Transport (rxn10867_c)
   Nicotinamide [extracellular] <=> Nicotinamide [cytosol]

13. Chloride/Proton Antiport (rxn08233_c)
   2 Cl- [extracellular] + H+ [extracellular] <=> H+ [cytosol] + 2 Cl- [cytosol]

14. Light_rxn_1 (rxn31584_c)
   2 NADPH [cytosol] + O2 [cytosol] + 14 H+ [cytosol] => 2 H2O [extracellular] + 2 NADP [cytosol] + 12 H+ [extracellular]

15. manganese transport in via permease (no H+) (rxn08947_c)
   Mn2+ [extracellular] <=> Mn2+ [cytosol]

16. Nonpolar-Amino-Acid-Transporting Atpase (rxn05165_c), EC 3.6.3.22
   L-Proline [extracellular] + H2O [extracellular] + ATP [cytosol] => ADP [cytosol] + Phosphate [cytosol] + H+ [cytosol] + L-Proline [cytosol]

17. Cotransport of L-leucine and H+ (rxn46214_c)
   2 H+ [extracellular] + 2 L-Leucine [extracellular] <=> 2 H+ [cytosol] + 2 L-Leucine [cytosol]

18. Cotransport of L-methionine and H+ (rxn47471_c)
   2 L-Methionine [extracellular] + 2 H+ [extracellular] <=> 2 L-Methionine [cytosol] + 2 H+ [cytosol]

19. Vitamin B6 Transport (Plasma Membrane) (rxn13097_c)
   Pyridoxol [extracellular] <=> Pyridoxol [cytosol]

20. Cotransport of L-histidine and H+ (rxn44825_c)
   2 H+ [extracellular] + 2 L-Histidine [extracellular] <=> 2 H+ [cytosol] + 2 L-Histidine [cytosol]

21. L-tyrosine transport via diffusion (extracellular to periplasm) (rxn09339_c)
   L-Tyrosine [extracellular] <=> L-Tyrosine [cytosol]

22. TRANS-RXN-227.cm (rxn29082_c)
   Citrulline [extracellular] <=> Citrulline [cytosol]

23. Oxaloacetate Decarboxylase (na pump) (rxn30509_c)
   Oxaloacetate [extracellular] + H+ [extracellular] + 2 Na+ [extracellular] <=> CO2 [cytosol] + Pyruvate [cytosol] + 2 Na+ [cytosol]

24. JM_Cre_733 (rxn34088_c)
   Oxaloacetate [extracellular] + H+ [extracellular] + Citrate [extracellular] <=> Oxaloacetate [cytosol] + H+ [cytosol] + Citrate [cytosol]

25. Mg2+-Importing Atpase (rxn08924_c), EC 3.6.3.2, 7.2.2.m
   H2O [extracellular] + ATP [cytosol] + Mg [extracellular] => ADP [cytosol] + Phosphate [cytosol] + H+ [cytosol] + Mg [cytosol]

26. Rxnbwi-115367.Ce (rxn05166_c)
   Co2+ [extracellular] + H2O [extracellular] + ATP [cytosol] <=> ADP [cytosol] + Phosphate [cytosol] + H+ [cytosol] + Co2+ [cytosol]

27. Nonpolar-Amino-Acid-Transporting Atpase (rxn05168_c), EC 3.6.3.22
   L-Valine [extracellular] + H2O [extracellular] + ATP [cytosol] => ADP [cytosol] + Phosphate [cytosol] + H+ [cytosol] + L-Valine [cytosol]

28. tryptophan uptake (rxn05222_c)
   L-Tryptophan [extracellular] <=> L-Tryptophan [cytosol]

29. Riboflavin Transport In Via Proton Symport (rxn05645_c)
   H+ [extracellular] + Riboflavin [extracellular] <=> H+ [cytosol] + Riboflavin [cytosol]

30. Folate Transport Via Proton Simport (rxn05255_c)
   Folate [extracellular] + H+ [extracellular] <=> H+ [cytosol] + Folate [cytosol]

31. L-Lysine Transport Out Via Proton Antiport Reversible (rxn05305_c)
   L-Lysine [extracellular] + H+ [extracellular] <=> L-Lysine [cytosol] + H+ [cytosol]

32. aspartate-glutamate peroxisomal shuttle (rxn09865_c)
   L-Glutamate [extracellular] + L-Aspartate [extracellular] <=> L-Glutamate [cytosol] + L-Aspartate [cytosol]

33. Trans-Rxnbwi-115637.Ce.Maizeexp.Thr_Thr (rxn05300_c)
   H+ [extracellular] + L-Threonine [extracellular] <=> H+ [cytosol] + L-Threonine [cytosol]

34. sodium independent glutamine/arginine exchange (rxn27379_c)
   L-Arginine [extracellular] + L-Glutamine [extracellular] <=> L-Arginine [cytosol] + L-Glutamine [cytosol]

35. L-Isoleucine Transport In Via Sodium Symport (rxn05241_c)
   L-Isoleucine [extracellular] + Na+ [extracellular] <=> L-Isoleucine [cytosol] + Na+ [cytosol]

36. glucose 1-dehydrogenase (NADP) extracellular (rxn13834_c)
   NADP [cytosol] + D-Glucose [extracellular] <=> NADPH [cytosol] + H+ [cytosol] + Gluconolactone [cytosol]

37. Cotransport of L-serine and H+ (rxn42988_c)
   2 L-Serine [extracellular] + 2 H+ [extracellular] <=> 2 L-Serine [cytosol] + 2 H+ [cytosol]

38. Cotransport of L-glycine and H+ (rxn42058_c)
   2 Glycine [extracellular] + 2 H+ [extracellular] <=> 2 Glycine [cytosol] + 2 H+ [cytosol]

39. Trans-Rxnbwi-115362.Ce.Maizeexp.Asn_Asn (rxn05220_c)
   L-Asparagine [extracellular] <=> L-Asparagine [cytosol]